Coenzyme metabolism > chlorophyll metabolism > chlorophyll biosynthesis > magnesium-chelatase complex
Brassica napus, MapMan bin assignment (PLAZA 5.0)

Identifier: 7.13.1.1
Parent bin: Coenzyme metabolism > chlorophyll metabolism > chlorophyll biosynthesis
Child terms with annotated genes: Coenzyme metabolism > chlorophyll metabolism > chlorophyll biosynthesis > magnesium-chelatase complex > component CHLD (2); Coenzyme metabolism > chlorophyll metabolism > chlorophyll biosynthesis > magnesium-chelatase complex > component CHLH (2); Coenzyme metabolism > chlorophyll metabolism > chlorophyll biosynthesis > magnesium-chelatase complex > component CHLI (6); Coenzyme metabolism > chlorophyll metabolism > chlorophyll biosynthesis > magnesium-chelatase complex > accessory component GUN4 (4)

Coenzyme metabolism > chlorophyll metabolism > chlorophyll biosynthesis > magnesium-chelatase complex > component CHLD (2):
A06p05510, C05p06620

Coenzyme metabolism > chlorophyll metabolism > chlorophyll biosynthesis > magnesium-chelatase complex > component CHLH (2):
- A03p06120
- C03p07120

Coenzyme metabolism > chlorophyll metabolism > chlorophyll biosynthesis > magnesium-chelatase complex > component CHLI (6):
- A01p10450
- A02p29450
- A03p51320
- C01p12430
- C02p46720
- C07p49730

Coenzyme metabolism > chlorophyll metabolism > chlorophyll biosynthesis > magnesium-chelatase complex > accessory component GUN4 (4):
- A07p24640
- A09p51640
- C06p26120
- C08p34410
